Mureine biosynthesis in Spongiibacter IMCC21906

Genome GCF_001010805.1 (Gammaproteobacteria); 11 of 11 orthologous groups present.

- MurA, UDP-N-acetylglucosamine enolpyruvyl transferase (COG0766; EC 2.5.1.7): IMCC21906_RS05835 (WP_047011382.1, 421 aa)
- MurB, UDP-N-acetylmuramate dehydrogenase (COG0812; 1.3.1.98): IMCC21906_RS10040 (WP_082117441.1, 329 aa)
- MurC, UDP-N-acetylmuramate-alanine ligase (COG0773; EC 6.3.2.8): IMCC21906_RS05980 (WP_047011404.1, 477 aa), IMCC21906_RS15840 (WP_047012968.1, 461 aa)
- MurD, UDP-N-acetylmuramoylalanine-D-glutamate ligase (COG0771; EC 6.3.2.9): IMCC21906_RS05965 (WP_047011402.1, 452 aa)
- MurE, UDP-N-acetylmuramyl tripeptide synthase (COG0769; EC 6.3.2.13): IMCC21906_RS05950 (WP_082117377.1, 495 aa)
- MurF, UDP-N-acetylmuramyl pentapeptide synthase (COG0770; EC 6.3.2.10): IMCC21906_RS05955 (WP_047011400.1, 453 aa)
- Rfe, UDP-N-acetylmuramyl pentapeptide phosphotransferase/UDP-N-acetylglucosamine-1-phosphate transferase (COG0472; EC 2.7.8.13): IMCC21906_RS05960 (WP_047011401.1, 360 aa)
- MurG, UDP-N-acetylglucosamine:LPS N-acetylglucosamine transferase (COG0707; EC 2.4.1.227): IMCC21906_RS05975 (WP_047011403.1, 361 aa)
- MurI, Glutamate racemase (COG0796; EC 5.1.1.3): IMCC21906_RS02790 (WP_197085937.1, 265 aa)
- DdlA, D-alanine-D-alanine ligase (COG1181; EC 6.3.2.4): IMCC21906_RS05985 (WP_047011405.1, 313 aa)
- Alr, Alanine racemase (COG0787; EC 5.1.1.1): IMCC21906_RS09740 (WP_047012008.1, 361 aa)
